# Lysine degradation - Draconibacterium halophilum
KEGG pathway drc00310
Organism: Draconibacterium halophilum (Prokaryotes > Bacteria > Bacteroidota > Draconibacterium)
Genes are placed on KEGG's reference pathway by orthology. The organism may not use every step.
Only part of this genome's gene assignments is listed here.
Class: Metabolism > Amino acid metabolism

Reactions
5-Oxopentanoate <=> Glutarate. 5-Oxopentanoate + NAD+ + H2O <=> Glutarate + NADH + H+ (R02401, EC 1.2.1.20). Catalysed by succinate-semialdehyde dehydrogenase / glutarate-semialdehyde dehydrogenase: G0Q07_01675.
Enzyme N6-(dihydrolipoyl)lysine => Enzyme N6-(lipoyl)lysine. Enzyme N6-(dihydrolipoyl)lysine + NAD+ <=> Enzyme N6-(lipoyl)lysine + NADH + H+ (R07618, EC 1.8.1.4). Catalysed by dihydrolipoyl dehydrogenase: lpdA (G0Q07_06045), lpdA (G0Q07_07830), lpdA (G0Q07_15875).
L-Lysine <=> (3S)-3,6-Diaminohexanoate (R00461, EC 5.4.3.2). Catalysed by lysine 2,3-aminomutase: ablA (G0Q07_15170).
D-Lysine <=> 6-Amino-2-oxohexanoate. D-Lysine + 2-Oxo acid <=> 6-Amino-2-oxohexanoate + D-Amino acid (R02851, EC 2.6.1.21). Catalysed by D-alanine transaminase: dat (G0Q07_11625).
